# Selp
Organism: Rattus norvegicus
Protein name: P-selectin

Ligands in cell-cell communication lists:
1. Cd24 (Signal transducer CD24): listed by ConnectomeDB2025; inferred from the human pair; PMID 20351695, 9129046, 9048906
2. Cd34: listed by ConnectomeDB2025; inferred from the human pair; PMID 29296932
3. Podxl2: listed by ConnectomeDB2025; inferred from the human pair; PMID 18606703
4. Selplg: listed by ConnectomeDB2025; inferred from the human pair; PMID 10713099, 22996336, 9128259
5. Serping1 (Plasma protease C1 inhibitor): listed by ConnectomeDB2025; inferred from the human pair; PMID 14568956
6. Vcan (Versican core protein (Fragments)): listed by ConnectomeDB2025; inferred from the human pair; PMID 10950950
7. Vwf (von Willebrand factor (Fragment)): listed by ConnectomeDB2025; inferred from the human pair; PMID 16418330